Transport, Outer Membrane Porin in Sphingobium czechense LL01
Subsystem of EMBL GEMs Sphingobium czechense LL01, a genome-scale metabolic model of Sphingobium czechense LL01. It holds 78 reactions and 5 genes.
The model file names no subsystems; reactions are grouped by the subsystem or pathway that their identifiers have in BiGG, VMH, KEGG or MetaCyc, so a group may be only a fragment of its pathway.

- 3 Hydroxyphenylacetic acid [extracellular space] <-> 3 Hydroxyphenylacetic acid [periplasm]. 3 hydroxyphenylacetic acid transport via diffusion extracellular to periplasm, encoded by WP_066609113.1.
- L-alanine-D-glutamate-meso-2,6-diaminoheptanedioate [extracellular space] <-> L-alanine-D-glutamate-meso-2,6-diaminoheptanedioate [periplasm]. LalaDgluMdap (tripeptide) transport via diffusion (extracellular to periplasm), no gene assigned.
- Acetate [extracellular space] <-> Acetate [periplasm]. Acetate transport via diffusion (extracellular to periplasm), encoded by WP_066599361.1 or WP_066607368.1.
- Adenine [extracellular space] <-> Adenine [periplasm]. Adenine transport via diffusion (extracellular to periplasm), no gene assigned.
- 2-Oxoglutarate [extracellular space] <-> 2-Oxoglutarate [periplasm]. Alpha-ketoglutarate transport via diffusion (extracellular to periplasm), no gene assigned.
- D-Alanyl-D-alanine [extracellular space] <-> D-Alanyl-D-alanine [periplasm]. D-alanyl-D-alanine (DalaDala) transport via diffusion (extracellular to periplasm), no gene assigned.
- Arsenite [extracellular space] <-> Arsenite [periplasm]. Arsenite transport via diffusion (extracellular to periplasm), no gene assigned.
- L-Aspartate [extracellular space] <-> L-Aspartate [periplasm]. L-aspartate transport via diffusion (extracellular to periplasm), no gene assigned.
- Butanesulfonate [extracellular space] <-> Butanesulfonate [periplasm]. Butanesulfonate transport via diffusion (extracellular to periplasm), encoded by WP_066599361.1 or WP_066607368.1.
- Butyrate (n-C4:0) [extracellular space] <-> Butyrate (n-C4:0) [periplasm]. Butyrate transport via diffusion (extracellular to periplasm), encoded by WP_066599361.1 or WP_066607368.1.
- Calcium [extracellular space] <-> Calcium [periplasm]. Calcium (Ca+2) transport via diffusion (extracellular to periplasm) (EC 3.6.3.8), encoded by WP_066599361.1 or WP_066607368.1.
- Cadmium [extracellular space] <-> Cadmium [periplasm]. Cadmium (Cd+2) transport via diffusion (extracellular to periplasm), encoded by WP_066599361.1 or WP_066607368.1.
- Cellobiose [extracellular space] <-> Cellobiose [periplasm]. Cellobiose transport transport via diffusion extracellular to periplasm, encoded by WP_066609113.1.
- Cellobiose [periplasm] -> Cellobiose [cytosol]. Cellobiose transport via permease, no gene assigned.
- Chloride [extracellular space] <-> Chloride [periplasm]. Chloride (Cl-1) transport via diffusion (extracellular to periplasm), encoded by WP_066599361.1 or WP_066607368.1.
- CO2 [extracellular space] <-> CO2 [periplasm]. CO2 transport via diffusion (extracellular to periplasm), encoded by WP_066599361.1 or WP_066607368.1.
- Co2+ [extracellular space] <-> Co2+ [periplasm]. Cobalt (Co+2) transport via diffusion (extracellular to periplasm), encoded by WP_066599361.1 or WP_066607368.1.
- Cu2+ [extracellular space] <-> Cu2+ [periplasm]. Copper (Cu+2) transport via diffusion (extracellular to periplasm), encoded by WP_066599361.1 or WP_066607368.1.
- Cu+ [extracellular space] <-> Cu+ [periplasm]. Copper (Cu+1) transport via diffusion (extracellular to periplasm), encoded by WP_066599361.1 or WP_066607368.1.
- D-Alanine [extracellular space] <-> D-Alanine [periplasm]. D-Alanine transport via diffusion (extracellular to periplasm), no gene assigned.
- D Arabinose [extracellular space] <-> D Arabinose [periplasm]. D-arabinose transport via diffusion (extracellular to periplasm), encoded by WP_066609113.1.
- Decanoate (n-C10:0) [extracellular space] <-> Decanoate (n-C10:0) [periplasm]. Decanoate transport via diffusion (extracellular to periplasm), no gene assigned.
- Ethanol [extracellular space] <-> Ethanol [periplasm]. Ethanol transport via diffusion (extracellular to periplasm), encoded by WP_066599361.1 or WP_066607368.1.
- Fe2+ [extracellular space] <-> Fe2+ [periplasm]. Iron (II) transport via diffusion (extracellular to periplasm), encoded by WP_066599361.1 or WP_066607368.1.
- Fe3+ [extracellular space] <-> Fe3+ [periplasm]. Iron (III) transport via diffusion (extracellular to periplasm), encoded by WP_066599361.1 or WP_066607368.1.
- Formamide [extracellular space] <-> Formamide [periplasm]. Formamide transport via diffusion extracellular to periplasm, no gene assigned.
- Formate [extracellular space] <-> Formate [periplasm]. Formate transport via diffusion (extracellular to periplasm), encoded by WP_066599361.1 or WP_066607368.1.
- L-Fucose [extracellular space] <-> L-Fucose [periplasm]. L-fucose transport via diffusion (extracellular to periplasm), no gene assigned.
- Fumarate [extracellular space] <-> Fumarate [periplasm]. Fumarate transport via diffusion (extracellular to periplasm), no gene assigned.
- D-Galactonate [extracellular space] <-> D-Galactonate [periplasm]. D-galactonate transport via diffusion (extracellular to periplasm), no gene assigned.
- D-Galactarate [extracellular space] <-> D-Galactarate [periplasm]. D-galactarte transport via diffusion (extracellular to periplasm), no gene assigned.
- D-Galactose [extracellular space] <-> D-Galactose [periplasm]. D-galactose transport via diffusion (extracellular to periplasm), no gene assigned.
- D-Galacturonate [extracellular space] <-> D-Galacturonate [periplasm]. D-galacturonate transport via diffusion (extracellular to periplasm), encoded by WP_066599361.1 or WP_066607368.1.
- D-Glucarate [extracellular space] <-> D-Glucarate [periplasm]. D-glucarate transport via diffusion (extracellular to periplasm), no gene assigned.
- D-Glucose [extracellular space] <-> D-Glucose [periplasm]. Glucose transport via diffusion (extracellular to periplasm), encoded by WP_066608229.1.
- D-Glucuronate [extracellular space] <-> D-Glucuronate [periplasm]. D-glucuronat transport via diffusion (extracellular to periplasm), encoded by WP_066599361.1 or WP_066607368.1.
- Glycine betaine [extracellular space] <-> Glycine betaine [periplasm]. Glycine betaine transport via diffusion (extracellular to periplasm), no gene assigned.
- (R)-Glycerate [extracellular space] <-> (R)-Glycerate [periplasm]. D-glycerate transport via diffusion (extracellular to periplasm), no gene assigned.
- Glycerol [extracellular space] <-> Glycerol [periplasm]. Glycerol transport via diffusion (extracellular to periplasm), encoded by WP_066599361.1 or WP_066607368.1 or WP_066608229.1.
- Reduced glutathione [extracellular space] <-> Reduced glutathione [periplasm]. Glutathione transport via diffusion (extracellular to periplasm), no gene assigned.
- H2O [extracellular space] <-> H2O [periplasm]. H2O transport via diffusion (extracellular to periplasm), encoded by WP_066599361.1 or WP_066601219.1 or WP_066607368.1 (can also be spontaneous).
- H2 [extracellular space] <-> H2 [periplasm]. Hydrogen transport via diffusion (extracellular to periplasm), encoded by WP_066599361.1 or WP_066607368.1.
- 3-hydroxycinnamic acid [extracellular space] <-> 3-hydroxycinnamic acid [periplasm]. 3-hydroxycinnamic acid transport via diffusion (extracellular to periplasm), no gene assigned.
- 3-(3-hydroxy-phenyl)propionate [extracellular space] <-> 3-(3-hydroxy-phenyl)propionate [periplasm]. 3-(3-hydroxyphenyl)propionate transport via diffusion (extracellular to periplasm), no gene assigned.
- H+ [extracellular space] <-> H+ [periplasm]. Proton transport via diffusion (extracellular to periplasm), encoded by WP_066599361.1 or WP_066607368.1.
- Hypoxanthine [extracellular space] <-> Hypoxanthine [periplasm]. Hypoxanthine transport via diffusion (extracellular to periplasm), encoded by WP_066599361.1 or WP_066607368.1.
- L-Isoleucine [extracellular space] <-> L-Isoleucine [periplasm]. L-isoleucine transport via diffusion (extracellular to periplasm), encoded by WP_066599361.1 or WP_066607368.1.
- Potassium [extracellular space] <-> Potassium [periplasm]. Potassium transport via diffusion (extracellular to periplasm), encoded by WP_066599361.1 or WP_066607368.1.
- L-alanine-D-glutamate [extracellular space] <-> L-alanine-D-glutamate [periplasm]. L-alanyl-D-glutamate transport via diffusion (extracellular to periplasm), no gene assigned.
- L-alanine-L-glutamate [extracellular space] <-> L-alanine-L-glutamate [periplasm]. L-alanyl-L-glutamate transport via diffusion (extracellular to periplasm), no gene assigned.
- L-Leucine [extracellular space] <-> L-Leucine [periplasm]. L-leucine transport via diffusion (extracellular to periplasm), encoded by WP_066599361.1 or WP_066607368.1.
- D-Malate [extracellular space] <-> D-Malate [periplasm]. D-Malate transport via diffusion (extracellular to periplasm), no gene assigned.
- L-Malate [extracellular space] <-> L-Malate [periplasm]. Malate transport via diffusion (extracellular to periplasm), no gene assigned.
- Methanol [extracellular space] <-> Methanol [periplasm]. Methanol transport via diffusion (extracellular to periplasm), encoded by WP_066599361.1 or WP_066607368.1.
- Magnesium [extracellular space] <-> Magnesium [periplasm]. Magnesium (Mg+2) transport via diffusion (extracellular to periplasm), encoded by WP_066599361.1 or WP_066607368.1.
- Mn2+ [extracellular space] <-> Mn2+ [periplasm]. Manganese (Mn+2) transport via diffusion (extracellular to periplasm), encoded by WP_066599361.1 or WP_066607368.1.
- Molybdate [extracellular space] <-> Molybdate [periplasm]. Molybdate transport via diffusion (extracellular to periplasm), encoded by WP_066599361.1 or WP_066607368.1.
- Sodium [extracellular space] <-> Sodium [periplasm]. Sodium transport via diffusion (extracellular to periplasm), encoded by WP_066599361.1 or WP_066607368.1.
- Ammonium [extracellular space] <-> Ammonium [periplasm]. Ammonia transport via diffusion (extracellular to periplasm), encoded by WP_066599361.1 or WP_066607368.1 (can also be spontaneous).
- Nickel [extracellular space] <-> Nickel [periplasm]. Nickel transport via diffusion (extracellular to periplasm), encoded by WP_066599361.1 or WP_066607368.1.
- Nitrite [extracellular space] <-> Nitrite [periplasm]. Nitrite transport via diffusion (extracellular to periplasm), encoded by WP_066599361.1 or WP_066607368.1.
- Nitrate [extracellular space] <-> Nitrate [periplasm]. Nitrate transport via diffusion (extracellular to periplasm), encoded by WP_066599361.1 or WP_066607368.1.
- Oxaloacetate [extracellular space] <-> Oxaloacetate [periplasm]. Oxaloacetate transport via diffusion extracellular to periplasm (EC 5.3.2.2), no gene assigned.
- Octanoate (n-C8:0) [extracellular space] <-> Octanoate (n-C8:0) [periplasm]. Octanoate transport via diffusion (extracellular to periplasm), no gene assigned.
- Orotate [extracellular space] <-> Orotate [periplasm]. Orotate transport via diffusion (extracellular to periplasm), no gene assigned.
- Phosphate [extracellular space] <-> Phosphate [periplasm]. Phosphate transport via diffusion (extracellular to periplasm), encoded by WP_066599361.1 or WP_066607368.1.
- Propionate (n-C3:0) [extracellular space] <-> Propionate (n-C3:0) [periplasm]. Propionate transport via diffusion, encoded by WP_066599361.1 or WP_066607368.1.
- L-Prolinylglycine [extracellular space] <-> L-Prolinylglycine [periplasm]. L-Prolinylglycine transport via diffusion (extracellular to periplasm), no gene assigned.
- Putrescine [extracellular space] <-> Putrescine [periplasm]. Putrescine transport via diffusion (extracellular to periplasm), no gene assigned.
- Pyruvate [extracellular space] <-> Pyruvate [periplasm]. Pyruvate transport via diffusion (extracellular to periplasm), encoded by WP_066599361.1 or WP_066607368.1.
- Raffinose [extracellular space] <-> Raffinose [periplasm]. Raffinose transport transport via diffusion extracellular to periplasm, encoded by WP_066609113.1.
- Shikimate [extracellular space] <-> Shikimate [periplasm]. Shikimate transport via diffusion (extracellular to periplasm), no gene assigned.
- Sulfate [extracellular space] <-> Sulfate [periplasm]. Sulfate transport via diffusion (extracellular to periplasm), encoded by WP_066599361.1 or WP_066607368.1.
- Succinate [extracellular space] <-> Succinate [periplasm]. Succinate transport via diffusion (extracellular to periplasm), no gene assigned.
- Taurine [extracellular space] <-> Taurine [periplasm]. Taurine transport via diffusion (extracellular to periplasm), encoded by WP_066599361.1 or WP_066607368.1.
- Trehalose [extracellular space] <-> Trehalose [periplasm]. Trehalose transport via diffusion (extracellular to periplasm), no gene assigned.
- L-Valine [extracellular space] <-> L-Valine [periplasm]. L-valine transport via diffusion (extracellular to periplasm), encoded by WP_066599361.1 or WP_066607368.1.
- Zinc [extracellular space] <-> Zinc [periplasm]. Zinc (Zn+2) transport via diffusion (extracellular to periplasm), encoded by WP_066599361.1 or WP_066607368.1.

Genes: WP_066609113.1, WP_066599361.1, WP_066607368.1, WP_066608229.1, WP_066601219.1